A KEGG organism pathway
Organism: Nocardia iowensis (Prokaryotes > Bacteria > Actinomycetota > Nocardia)
Genes are placed on KEGG's reference pathway by orthology. The organism may not use every step.

Reactions:
* Dolichyl phosphate D-mannose + [Protein]-L-serine => (Man)1 (Ser/Thr)1. Dolichyl phosphate D-mannose + [Protein]-L-serine <=> Dolichyl phosphate + G13027 (R07620, EC 2.4.1.109). Catalysed by dolichyl-phosphate-mannose-protein mannosyltransferase: KV110_08135, KV110_16200, KV110_36400.

The pathway described above: Mannose type O-glycan biosynthesis - Nocardia iowensis
KEGG pathway nie00515
Class: Metabolism > Glycan biosynthesis and metabolism

Biosynthesis of mammalian O-mannosyl glycans is initiated by the transfer of mannose from mannose-P-Dol to serine or threonine residue, followed by extensions with N-acetylglucosamine (GlcNAc) and galactose (Gal) to generate core M1, M2 and M3 glycans. Core M1 and M2 glycans can then be further attached by fucose residues, sialic acid terminals and sulfatded glucuroinc acid terminals. Core M3 glycan is involved in the synthesis of alpha-dystroglycan, a heavily glycosylated protein found in muscle and brain tissues. Core M3 glycan contains a tandem repeat of ribitol 5-phosphate (Rbo5P) and -alpha3-GlcA-beta3-Xyl- repeating structures. Defects of genes encoding core glycans and modified core M3 glycans are associated with various congenital diseases, such as muscular dystrophies caused by reduced O-mannosylation of alpha-dystroglycan in skeletal muscles.
